One subsystem of EMBL GEMs Idiomarina salinarum ISL 52, a genome-scale metabolic model of Idiomarina salinarum ISL 52: 4 reactions and 4 genes.
The model file names no subsystems; reactions are grouped by the subsystem or pathway that their identifiers have in BiGG, VMH, KEGG or MetaCyc, so a group may be only a fragment of its pathway.

1. Methylglyoxal synthase, EC 4.2.3.3
   Dihydroxyacetone phosphate → Methylglyoxal + Phosphate  (cytosol)
   Genes: none (spontaneous)

2. Aldose reductase (methylglyoxal), EC 1.1.1.-
   H+ + Methylglyoxal + Nicotinamide adenine dinucleotide phosphate - reduced → Acetol + Nicotinamide adenine dinucleotide phosphate  (cytosol)
   Genes: WP_034774406.1

3. Lactoylglutathione lyase, EC 4.4.1.5
   Reduced glutathione + Methylglyoxal → (R)-S-Lactoylglutathione  (cytosol)
   Genes: WP_034774000.1

4. Hydroxyacylglutathione hydrolase, EC 3.1.2.6
   H2O + (R)-S-Lactoylglutathione → Reduced glutathione + H+ + D-Lactate  (cytosol)
   Genes: WP_034775358.1 or WP_051986242.1

Subsystem: Methylglyoxal Metabolism